Thiamine biosynthesis in Zobellella denitrificans F13-1

Genome GCF_002407485.1 (Gammaproteobacteria); 8 of 11 orthologous groups present.

- ThiC, 4-amino-2-methyl-5-hydroxymethylpyrimidine (HMP) synthase ThiC (COG0422; EC 4.1.99.17): AN401_RS00255 (WP_096778235.1, 650 aa)
  5-amino-1-(5-phospho-beta-D-ribosyl)imidazole + S-adenosyl-L-methionine = 4-amino-2-methyl-5-(phosphooxymethyl)pyrimidine + CO + 5'-deoxyadenosine + formate + L-methionine + 3 H(+)
- ThiD, Hydroxymethylpyrimidine/phosphomethylpyrimidine kinase (COG0351; EC 2.7.1.49;EC 2.7.4.7): AN401_RS00260 (WP_096778236.1, 505 aa), AN401_RS18990 (WP_096780204.1, 276 aa)
  4-amino-5-hydroxymethyl-2-methylpyrimidine + ATP = 4-amino-2-methyl-5-(phosphooxymethyl)pyrimidine + ADP + H(+); 4-amino-2-methyl-5-(phosphooxymethyl)pyrimidine + ATP = 4-amino-2-methyl-5-(diphosphooxymethyl)pyrimidine + ADP
- ThiS, Sulfur carrier protein ThiS (COG2104): AN401_RS00270 (WP_096778238.1, 66 aa)
- ThiE, Thiamine monophosphate synthase (COG0352; EC 2.5.1.3): AN401_RS00260 (WP_096778236.1, 505 aa)
  (1) 2-[(2R,5Z)-2-carboxy-4-methylthiazol-5(2H)-ylidene]ethyl phosphate + 4-amino-2-methyl-5-(diphosphooxymethyl)pyrimidine + 2 H(+) = thiamine phosphate + CO2 + diphosphate. (2) 2-(2-carboxy-4-methylthiazol-5-yl)ethyl phosphate + 4-amino-2-methyl-5-(diphosphooxymethyl)pyrimidine + 2 H(+) = thiamine phosphate + CO2 + diphosphate. (3) 4-methyl-5-(2-phosphooxyethyl)-thiazole + 4-amino-2-methyl-5-(diphosphooxymethyl)pyrimidine + H(+) = thiamine phosphate + diphosphate
- ThiI, Adenylyl- and sulfurtransferase ThiI (COG0301; EC 2.8.1.4): AN401_RS14060 (WP_096779704.1, 482 aa)
  [ThiI sulfur-carrier protein]-S-sulfanyl-L-cysteine + a uridine in tRNA + 2 reduced [2Fe-2S]-[ferredoxin] + ATP + H(+) = [ThiI sulfur-carrier protein]-L-cysteine + a 4-thiouridine in tRNA + 2 oxidized [2Fe-2S]-[ferredoxin] + AMP + diphosphate
- ThiG, Thiazole synthase ThiGH, ThiG subunit (COG2022; EC 2.8.1.10): AN401_RS00275 (WP_096778239.1, 256 aa)
  [ThiS sulfur-carrier protein]-C-terminal-Gly-aminoethanethioate + 2-iminoacetate + 1-deoxy-D-xylulose 5-phosphate = [ThiS sulfur-carrier protein]-C-terminal Gly-Gly + 2-[(2R,5Z)-2-carboxy-4-methylthiazol-5(2H)-ylidene]ethyl phosphate + 2 H2O + H(+)
- ThiH, 2-iminoacetate synthase ThiH (COG1060; EC 4.1.99.19): AN401_RS00280 (WP_096778240.1, 372 aa)
  L-tyrosine + S-adenosyl-L-methionine + NADPH = 2-iminoacetate + 4-methylphenol + 5'-deoxyadenosine + L-methionine + NADP(+)
- ThiL, Thiamine monophosphate kinase (COG0611; EC 2.7.4.16): AN401_RS04280 (WP_096778630.1, 321 aa)
  thiamine phosphate + ATP = thiamine diphosphate + ADP
Not found in this genome: ThiM (COG2145), ThiN (COG1564), ThiR (COG1992)
